Organism: Manihot esculenta
Source: MapMan bin assignment (MapMan store resource 540)

Genes assigned to this bin (2):
- LOC110602979 (ATP synthase subunit b', chloroplastic)
- LOC110610353 (ATP synthase subunit b', chloroplastic)

MapMan bin: Photosynthesis > photophosphorylation > ATP synthase complex > membrane CF0 subcomplex > subunit b_
Identifier: 1.1.9.1.3
Parent bin: Photosynthesis > photophosphorylation > ATP synthase complex > membrane CF0 subcomplex
